Klebsiella pneumoniae UCLAOXA232KP_Pt1
======================================

Carbohydrate-active enzymes of this genome, by CAZy family (locus or protein name [GenBank protein]).
Taxonomy ID: 573
Lineage: cellular organisms; Bacteria; Pseudomonadati; Pseudomonadota; Gammaproteobacteria; Enterobacterales; Enterobacteriaceae; Klebsiella; complex; Klebsiella pneumoniae
Glycoside Hydrolases (GH) in 66 proteins; GlycosylTransferases (GT) in 38 proteins; Polysaccharide Lyases (PL) in 1 proteins; Carbohydrate Esterases (CE) in 5 proteins; Carbohydrate-Binding Modules (CBM) in 13 proteins

GH1 (8): AM277_08420 [AOM94658.1]; AM277_09805 [AOM94919.1]; AM277_10915 [AOM95119.1]; AM277_16270 [AOM96088.1]; AM277_09720 [AOM94902.1]; AM277_22280 [AOM97205.1]; AM277_08850 [AOM94737.1]; AM277_12470 [AOM95405.1]
GH2 (1): AM277_18190 (LacZ) [AOM96446.1]
GH3 (2): AM277_21000 [AOM96967.1]; AM277_12510 [AOM95411.1]
GH4 (7): AM277_20060 [AOM96791.1]; AM277_02465 [AOM93557.1]; AM277_04605 [AOM93940.1]; AM277_01695 [AOM93416.1]; AM277_04995 [AOM94012.1]; AM277_17770 [AOM96368.1]; AM277_19680 [AOM96720.1]
GH5+CBM35 (1): AM277_09715 [AOM94901.1]
GH8 (2): AM277_05700 [AOM94145.1]; AM277_05660 [AOM94137.1]
GH13 (4): AM277_05420 (MalS) [AOM94093.1]; AM277_16930 [AOM96214.1]; AM277_13470 [AOM95580.1]; AM277_01685 [AOM93414.1]
GH18 (1): AM277_20280 [AOM96833.1]
GH19 (1): AM277_19470 [AOM96683.1]
GH23 (6): AM277_08145 (MltC) [AOM94604.1]; AM277_02795 [AOM93619.1]; AM277_14085 (EmtA) [AOM95694.1]; AM277_00745 [AOM97974.1]; AM277_10625 [AOM95063.1]; AM277_14585 [AOM95777.1]
GH23+CBM50+CBM50 (1): AM277_25950 (MltD) [AOM97879.1]
GH24 (3): AM277_24395 [AOM97594.1]; AM277_20515 [AOM96878.1]; AM277_14410 [AOM95748.1]
GH31 (2): AM277_22250 [AOM97200.1]; AM277_04985 [AOM94010.1]
GH32 (2): AM277_08790 [AOM98034.1]; AM277_24115 [AOM97543.1]
GH36 (1): AM277_04055 [AOM93837.1]
GH37 (2): AM277_14095 (TreA) [AOM95696.1]; AM277_05770 (TreF) [AOM94159.1]
GH42 (2): AM277_01905 [AOM93455.1]; AM277_24850 [AOM97672.1]
GH43 (1): AM277_00085 [AOM93124.1]
GH43+CBM91 (2): AM277_01470 [AOM93376.1]; AM277_08050 [AOM94588.1]
GH53 (1): AM277_24855 [AOM97673.1]
GH77 (1): AM277_06195 (MalQ) [AOM94239.1]
GH78 (1): AM277_16655 [AOM96162.1]
GH102 (1): AM277_09215 (MltA) [AOM94807.1]
GH103 (1): AM277_09895 [AOM94936.1]
GH105 (1): AM277_13630 [AOM95607.1]
GH108 (1): AM277_11520 [AOM95227.1]
GH186 (2): AM277_21210 (MdoG) [AOM97009.1]; AM277_16355 (MdoD) [AOM96105.1]
GHnc (3): AM277_13220 [AOM95539.1]; AM277_05425 [AOM94094.1]; AM277_21045 [AOM96976.1]
GT2 (7): AM277_21205 [AOM97008.1]; AM277_05295 [AOM94068.1]; AM277_05885 [AOM94179.1]; AM277_05230 [AOM94055.1]; AM277_05690 (BcsA) [AOM94143.1]; AM277_02405 [AOM93546.1]; AM277_05220 [AOM94053.1]
GT4 (7): AM277_12835 [AOM95471.1]; AM277_12825 [AOM95469.1]; AM277_05240 [AOM94057.1]; AM277_12920 [AOM95485.1]; AM277_12925 [AOM95486.1]; AM277_05235 [AOM94056.1]; AM277_12840 [AOM95472.1]
GT4+GT4 (1): AM277_12915 [AOM95484.1]
GT5 (1): AM277_06145 (GlgA) [AOM94229.1]
GT9 (5): AM277_05275 [AOM94064.1]; AM277_05245 [AOM94058.1]; AM277_05270 [AOM94063.1]; AM277_20385 [AOM96854.1]; AM277_05255 [AOM94060.1]
GT19 (1): AM277_26105 (LpxB) [AOM97903.1]
GT26 (1): AM277_03585 [AOM93752.1]
GT28 (1): AM277_00190 (MurG) [AOM93145.1]
GT30 (1): AM277_05225 [AOM94054.1]
GT35 (2): AM277_06190 [AOM94238.1]; AM277_06150 [AOM94230.1]
GT51 (4): AM277_26260 (MrcB) [AOM97931.1]; AM277_07020 (MtgA) [AOM94394.1]; AM277_10790 [AOM95095.1]; AM277_06295 (MrcA) [AOM94258.1]
GT56 (1): AM277_03595 [AOM93754.1]
GT73 (1): AM277_05265 [AOM94062.1]
GT83 (1): AM277_05900 (ArnT) [AOM94182.1]
GT119 (2): AM277_00195 [AOM93146.1]; AM277_23220 [AOM97372.1]
GT120 (1): AM277_03590 [AOM93753.1]
GT121 (1): AM277_05260 [AOM94061.1]
PL22 (1): AM277_08755 [AOM94719.1]
CE4 (1): AM277_17180 [AOM96260.1]
CE4+GH153 (1): AM277_02400 (PgaB) [AOM97988.1]
CE8 (1): AM277_22585 [AOM97263.1]
CE9 (1): AM277_23055 (NagA) [AOM97348.1]
CE11 (1): AM277_00160 (LpxC) [AOM93139.1]
CBM34+GH13 (1): AM277_25300 [AOM97760.1]
CBM41+CBM48+GH13 (1): AM277_26285 [AOM97935.1]
CBM48+GH13 (2): AM277_06135 [AOM94227.1]; AM277_06130 [AOM94226.1]
CBM50 (4): AM277_13720 [AOM95625.1]; AM277_09545 (NlpD) [AOM94869.1]; AM277_08495 [AOM94672.1]; AM277_17545 [AOM96326.1]